L-tryptophan biosynthesis in Saprolegnia diclina VS20

Class: Amino-acid biosynthesis. Proteins placed by automatic annotation (unreviewed entries).

Sub-pathway: L-tryptophan from chorismate
Step 4 of 5: indole-3-glycerol-phosphate synthase (EC 4.1.1.48); phosphoribosylanthranilate isomerase (EC 5.3.1.24). Genes: SDRG_03308 (T0QYG3)
  1-(2-carboxyphenylamino)-1-deoxy-D-ribulose 5-phosphate + H(+) = (1S,2R)-1-C-(indol-3-yl)glycerol 3-phosphate + CO2 + H2O [RHEA:23476]
  N-(5-phospho-beta-D-ribosyl)anthranilate = 1-(2-carboxyphenylamino)-1-deoxy-D-ribulose 5-phosphate [RHEA:21540]
Step 5 of 5: tryptophan synthase (EC 4.2.1.20). Genes: SDRG_11015 (T0Q9V9), SDRG_02298 (T0R0C5)
  (1S,2R)-1-C-(indol-3-yl)glycerol 3-phosphate + L-serine = D-glyceraldehyde 3-phosphate + L-tryptophan + H2O [RHEA:10532]

Not placed at a step:
Other members. Genes: SDRG_12779 (T0Q7U8)
